A KEGG organism pathway
Organism: Alienimonas californiensis (Prokaryotes > Bacteria > Planctomycetota > Alienimonas)
The steps and any description are KEGG's general ones. This genome's genes are matched to them by orthology.

Reaction sequence 1
(1) Acetyl-[acyl-carrier protein] + Malonyl-[acyl-carrier protein] => Acetoacetyl-[acp]. Acetyl-[acyl-carrier protein] + Malonyl-[acyl-carrier protein] <=> Acetoacetyl-[acp] + CO2 + Acyl-carrier protein (R04355, EC 2.3.1.179). Catalysed by 3-oxoacyl-[acyl-carrier-protein] synthase II: fabF_1 (CA12_22320), fabF_2 (CA12_24770), fabF_3 (CA12_31500), fabF_4 (CA12_36270), fabF_5 (CA12_41120), fabF_6 (CA12_41130).
(2) Acetoacetyl-[acp] <=> (3R)-3-Hydroxybutanoyl-[acyl-carrier protein]. (3R)-3-Hydroxybutanoyl-[acyl-carrier protein] + NADP+ <=> Acetoacetyl-[acp] + NADPH + H+ (R04533, EC 1.1.1.100). Catalysed by 3-oxoacyl-[acyl-carrier protein] reductase: fabG_3 (CA12_19500), fabG_6 (CA12_41350).
(3) (3R)-3-Hydroxybutanoyl-[acyl-carrier protein] <=> But-2-enoyl-[acyl-carrier protein]. (3R)-3-Hydroxybutanoyl-[acyl-carrier protein] <=> But-2-enoyl-[acyl-carrier protein] + H2O (R04428, EC 4.2.1.59). Catalysed by 3-hydroxyacyl-[acyl-carrier-protein] dehydratase: fabZ_1 (CA12_19490), fabZ_2 (CA12_19520), fabZ_3 (CA12_21110), fabZ_4 (CA12_21960).
(4) But-2-enoyl-[acyl-carrier protein] <=> Butyryl-[acp]. Butyryl-[acp] + NAD+ <=> But-2-enoyl-[acyl-carrier protein] + NADH + H+ (R04429, EC 1.3.1.9). Catalysed by enoyl-[acyl-carrier protein] reductase I: fabI_1 (CA12_36420), fabI_2 (CA12_42410). Alternatively: Butyryl-[acp] + NADP+ <=> But-2-enoyl-[acyl-carrier protein] + NADPH + H+ (R04430, EC 1.3.1.10). Catalysed by enoyl-[acyl-carrier protein] reductase I: fabI_1, fabI_2.
(5) Butyryl-[acp] + Malonyl-[acyl-carrier protein] => 3-Oxohexanoyl-[acp]. Butyryl-[acp] + Malonyl-[acyl-carrier protein] <=> 3-Oxohexanoyl-[acp] + CO2 + Acyl-carrier protein (R04952, EC 2.3.1.179). Catalysed by 3-oxoacyl-[acyl-carrier-protein] synthase II: fabF_1, fabF_2, fabF_3, fabF_4, fabF_5, fabF_6.
(6) 3-Oxohexanoyl-[acp] <=> (3R)-3-Hydroxyhexanoyl-[acyl-carrier protein]. (3R)-3-Hydroxyhexanoyl-[acyl-carrier protein] + NADP+ <=> 3-Oxohexanoyl-[acp] + NADPH + H+ (R04953, EC 1.1.1.100). Catalysed by 3-oxoacyl-[acyl-carrier protein] reductase: fabG_3, fabG_6.
(7) (3R)-3-Hydroxyhexanoyl-[acyl-carrier protein] <=> trans-Hex-2-enoyl-[acp]. (3R)-3-Hydroxyhexanoyl-[acyl-carrier protein] <=> trans-Hex-2-enoyl-[acp] + H2O (R04954, EC 4.2.1.59). Catalysed by 3-hydroxyacyl-[acyl-carrier-protein] dehydratase: fabZ_1, fabZ_2, fabZ_3, fabZ_4.
(8) trans-Hex-2-enoyl-[acp] <=> Hexanoyl-[acp]. Hexanoyl-[acp] + NAD+ <=> trans-Hex-2-enoyl-[acp] + NADH + H+ (R04955, EC 1.3.1.9). Catalysed by enoyl-[acyl-carrier protein] reductase I: fabI_1, fabI_2. Alternatively: Hexanoyl-[acp] + NADP+ <=> trans-Hex-2-enoyl-[acp] + NADPH + H+ (R04956, EC 1.3.1.10). Catalysed by enoyl-[acyl-carrier protein] reductase I: fabI_1, fabI_2.
(9) Hexanoyl-[acp] + Malonyl-[acyl-carrier protein] => 3-Oxooctanoyl-[acp]. Hexanoyl-[acp] + Malonyl-[acyl-carrier protein] <=> 3-Oxooctanoyl-[acp] + CO2 + Acyl-carrier protein (R04957, EC 2.3.1.179). Catalysed by 3-oxoacyl-[acyl-carrier-protein] synthase II: fabF_1, fabF_2, fabF_3, fabF_4, fabF_5, fabF_6.
(10) 3-Oxooctanoyl-[acp] <=> (3R)-3-Hydroxyoctanoyl-[acyl-carrier protein]. (3R)-3-Hydroxyoctanoyl-[acyl-carrier protein] + NADP+ <=> 3-Oxooctanoyl-[acp] + NADPH + H+ (R04536, EC 1.1.1.100). Catalysed by 3-oxoacyl-[acyl-carrier protein] reductase: fabG_3, fabG_6.
(11) (3R)-3-Hydroxyoctanoyl-[acyl-carrier protein] <=> trans-Oct-2-enoyl-[acp]. (3R)-3-Hydroxyoctanoyl-[acyl-carrier protein] <=> trans-Oct-2-enoyl-[acp] + H2O (R04537, EC 4.2.1.59). Catalysed by 3-hydroxyacyl-[acyl-carrier-protein] dehydratase: fabZ_1, fabZ_2, fabZ_3, fabZ_4.
(12) trans-Oct-2-enoyl-[acp] <=> Octanoyl-[acp]. Octanoyl-[acp] + NAD+ <=> trans-Oct-2-enoyl-[acp] + NADH + H+ (R04958, EC 1.3.1.9). Catalysed by enoyl-[acyl-carrier protein] reductase I: fabI_1, fabI_2. Alternatively: Octanoyl-[acp] + NADP+ <=> trans-Oct-2-enoyl-[acp] + NADPH + H+ (R04959, EC 1.3.1.10). Catalysed by enoyl-[acyl-carrier protein] reductase I: fabI_1, fabI_2.
(13) Octanoyl-[acp] + Malonyl-[acyl-carrier protein] => 3-Oxodecanoyl-[acp]. Octanoyl-[acp] + Malonyl-[acyl-carrier protein] <=> 3-Oxodecanoyl-[acp] + CO2 + Acyl-carrier protein (R04960, EC 2.3.1.179). Catalysed by 3-oxoacyl-[acyl-carrier-protein] synthase II: fabF_1, fabF_2, fabF_3, fabF_4, fabF_5, fabF_6.
(14) 3-Oxodecanoyl-[acp] <=> (3R)-3-Hydroxydecanoyl-[acyl-carrier protein]. (3R)-3-Hydroxydecanoyl-[acyl-carrier protein] + NADP+ <=> 3-Oxodecanoyl-[acp] + NADPH (R04534, EC 1.1.1.100). Catalysed by 3-oxoacyl-[acyl-carrier protein] reductase: fabG_3, fabG_6.
(15) (3R)-3-Hydroxydecanoyl-[acyl-carrier protein] <=> trans-Dec-2-enoyl-[acp]. (3R)-3-Hydroxydecanoyl-[acyl-carrier protein] <=> trans-Dec-2-enoyl-[acp] + H2O (R04535, EC 4.2.1.59). Catalysed by 3-hydroxyacyl-[acyl-carrier-protein] dehydratase: fabZ_1, fabZ_2, fabZ_3, fabZ_4.
(16) trans-Dec-2-enoyl-[acp] <=> Decanoyl-[acp]. Decanoyl-[acp] + NAD+ <=> trans-Dec-2-enoyl-[acp] + NADH + H+ (R04961, EC 1.3.1.9). Catalysed by enoyl-[acyl-carrier protein] reductase I: fabI_1, fabI_2. Alternatively: Decanoyl-[acp] + NADP+ <=> trans-Dec-2-enoyl-[acp] + NADPH + H+ (R04962, EC 1.3.1.10). Catalysed by enoyl-[acyl-carrier protein] reductase I: fabI_1, fabI_2.
(17) Decanoyl-[acp] + Malonyl-[acyl-carrier protein] => 3-Oxododecanoyl-[acp]. Decanoyl-[acp] + Malonyl-[acyl-carrier protein] <=> 3-Oxododecanoyl-[acp] + CO2 + Acyl-carrier protein (R04963, EC 2.3.1.179). Catalysed by 3-oxoacyl-[acyl-carrier-protein] synthase II: fabF_1, fabF_2, fabF_3, fabF_4, fabF_5, fabF_6.
(18) 3-Oxododecanoyl-[acp] <=> (3R)-3-Hydroxydodecanoyl-[acyl-carrier protein]. (3R)-3-Hydroxydodecanoyl-[acyl-carrier protein] + NADP+ <=> 3-Oxododecanoyl-[acp] + NADPH + H+ (R04964, EC 1.1.1.100). Catalysed by 3-oxoacyl-[acyl-carrier protein] reductase: fabG_3, fabG_6.
(19) (3R)-3-Hydroxydodecanoyl-[acyl-carrier protein] <=> trans-Dodec-2-enoyl-[acp]. (3R)-3-Hydroxydodecanoyl-[acyl-carrier protein] <=> trans-Dodec-2-enoyl-[acp] + H2O (R04965, EC 4.2.1.59). Catalysed by 3-hydroxyacyl-[acyl-carrier-protein] dehydratase: fabZ_1, fabZ_2, fabZ_3, fabZ_4.
(20) trans-Dodec-2-enoyl-[acp] <=> Dodecanoyl-[acyl-carrier protein]. Dodecanoyl-[acyl-carrier protein] + NAD+ <=> trans-Dodec-2-enoyl-[acp] + NADH + H+ (R04724, EC 1.3.1.9). Catalysed by enoyl-[acyl-carrier protein] reductase I: fabI_1, fabI_2. Alternatively: Dodecanoyl-[acyl-carrier protein] + NADP+ <=> trans-Dodec-2-enoyl-[acp] + NADPH + H+ (R04725, EC 1.3.1.10). Catalysed by enoyl-[acyl-carrier protein] reductase I: fabI_1, fabI_2.
(21) Dodecanoyl-[acyl-carrier protein] + Malonyl-[acyl-carrier protein] => 3-Oxotetradecanoyl-[acp]. Dodecanoyl-[acyl-carrier protein] + Malonyl-[acyl-carrier protein] <=> 3-Oxotetradecanoyl-[acp] + CO2 + Acyl-carrier protein (R04726, EC 2.3.1.179). Catalysed by 3-oxoacyl-[acyl-carrier-protein] synthase II: fabF_1, fabF_2, fabF_3, fabF_4, fabF_5, fabF_6.
(22) 3-Oxotetradecanoyl-[acp] <=> (3R)-3-Hydroxytetradecanoyl-[acyl-carrier protein]. (3R)-3-Hydroxytetradecanoyl-[acyl-carrier protein] + NADP+ <=> 3-Oxotetradecanoyl-[acp] + NADPH + H+ (R04566, EC 1.1.1.100). Catalysed by 3-oxoacyl-[acyl-carrier protein] reductase: fabG_3, fabG_6.
(23) (3R)-3-Hydroxytetradecanoyl-[acyl-carrier protein] <=> trans-Tetradec-2-enoyl-[acp]. (3R)-3-Hydroxytetradecanoyl-[acyl-carrier protein] <=> trans-Tetradec-2-enoyl-[acp] + H2O (R04568, EC 4.2.1.59). Catalysed by 3-hydroxyacyl-[acyl-carrier-protein] dehydratase: fabZ_1, fabZ_2, fabZ_3, fabZ_4.
(24) trans-Tetradec-2-enoyl-[acp] <=> Tetradecanoyl-[acp]. Tetradecanoyl-[acp] + NAD+ <=> trans-Tetradec-2-enoyl-[acp] + NADH + H+ (R04966, EC 1.3.1.9). Catalysed by enoyl-[acyl-carrier protein] reductase I: fabI_1, fabI_2. Alternatively: Tetradecanoyl-[acp] + NADP+ <=> trans-Tetradec-2-enoyl-[acp] + NADPH + H+ (R04967, EC 1.3.1.10). Catalysed by enoyl-[acyl-carrier protein] reductase I: fabI_1, fabI_2.
(25) Tetradecanoyl-[acp] + Malonyl-[acyl-carrier protein] => 3-Oxohexadecanoyl-[acp]. Tetradecanoyl-[acp] + Malonyl-[acyl-carrier protein] <=> 3-Oxohexadecanoyl-[acp] + CO2 + Acyl-carrier protein (R04968, EC 2.3.1.179). Catalysed by 3-oxoacyl-[acyl-carrier-protein] synthase II: fabF_1, fabF_2, fabF_3, fabF_4, fabF_5, fabF_6.
(26) 3-Oxohexadecanoyl-[acp] <=> (3R)-3-Hydroxypalmitoyl-[acyl-carrier protein]. (3R)-3-Hydroxypalmitoyl-[acyl-carrier protein] + NADP+ <=> 3-Oxohexadecanoyl-[acp] + NADPH + H+ (R04543, EC 1.1.1.100). Catalysed by 3-oxoacyl-[acyl-carrier protein] reductase: fabG_3, fabG_6.
(27) (3R)-3-Hydroxypalmitoyl-[acyl-carrier protein] <=> trans-Hexadec-2-enoyl-[acp]. (3R)-3-Hydroxypalmitoyl-[acyl-carrier protein] <=> trans-Hexadec-2-enoyl-[acp] + H2O (R04544, EC 4.2.1.59). Catalysed by 3-hydroxyacyl-[acyl-carrier-protein] dehydratase: fabZ_1, fabZ_2, fabZ_3, fabZ_4.
(28) trans-Hexadec-2-enoyl-[acp] <=> Hexadecanoyl-[acp]. Hexadecanoyl-[acp] + NAD+ <=> trans-Hexadec-2-enoyl-[acp] + NADH + H+ (R04969, EC 1.3.1.9). Catalysed by enoyl-[acyl-carrier protein] reductase I: fabI_1, fabI_2. Alternatively: Hexadecanoyl-[acp] + NADP+ <=> trans-Hexadec-2-enoyl-[acp] + NADPH + H+ (R04970, EC 1.3.1.10). Catalysed by enoyl-[acyl-carrier protein] reductase I: fabI_1, fabI_2.

Reaction sequence 2 (genes listed for only part of it)
(1) Acetyl-CoA <=> Malonyl-CoA. ATP + Acetyl-CoA + HCO3- <=> ADP + Orthophosphate + Malonyl-CoA (R00742, EC 6.4.1.2). Catalysed by acetyl-CoA carboxylase, biotin carboxylase subunit: accC (CA12_20860); acetyl-CoA carboxylase carboxyl transferase subunit alpha: accA (CA12_40150); acetyl-CoA carboxylase carboxyl transferase subunit beta: accD (CA12_36380); acetyl-CoA carboxylase biotin carboxyl carrier protein: accB (CA12_20850).
(2) Malonyl-CoA => Malonyl-[acyl-carrier protein]. Malonyl-CoA + Acyl-carrier protein <=> CoA + Malonyl-[acyl-carrier protein] (R01626, EC 2.3.1.39). Catalysed by [acyl-carrier-protein] S-malonyltransferase: fabD (CA12_41150).
(3) From the substrate of step 1: Acetyl-CoA => Acetyl-[acyl-carrier protein]. Reaction R01624. No gene is listed for this step.
(4) Acetyl-[acyl-carrier protein] + Malonyl-[acyl-carrier protein] => Acetoacetyl-[acp]. Reaction R04355 (fabF_1, fabF_2, fabF_3, fabF_4, fabF_5, fabF_6), as in step 1 of reaction sequence 1.
- Alternative to steps 3-4: Acetyl-CoA + Malonyl-[acyl-carrier protein] => Acetoacetyl-[acp]. Acetyl-CoA + Malonyl-[acyl-carrier protein] <=> Acetoacetyl-[acp] + CoA + CO2 (R10707, EC 2.3.1.180). Catalysed by 3-oxoacyl-[acyl-carrier-protein] synthase III: fabH_2 (CA12_42110).

Further reactions
- Acyl-[acyl-carrier protein] + Malonyl-[acyl-carrier protein] => 3-Oxoacyl-[acyl-carrier protein]. Acyl-[acyl-carrier protein] + Malonyl-[acyl-carrier protein] <=> 3-Oxoacyl-[acyl-carrier protein] + CO2 + Acyl-carrier protein (R02768, EC 2.3.1.179). Catalysed by 3-oxoacyl-[acyl-carrier-protein] synthase II: fabF_1, fabF_2, fabF_3, fabF_4, fabF_5, fabF_6.
- 3-Oxoacyl-[acyl-carrier protein] <=> (3R)-3-Hydroxyacyl-[acyl-carrier protein]. (3R)-3-Hydroxyacyl-[acyl-carrier protein] + NADP+ <=> 3-Oxoacyl-[acyl-carrier protein] + NADPH + H+ (R02767, EC 1.1.1.100). Catalysed by 3-oxoacyl-[acyl-carrier protein] reductase: fabG_3, fabG_6.
- (3R)-3-Hydroxyacyl-[acyl-carrier protein] <=> trans-2,3-Dehydroacyl-[acyl-carrier protein]. (3R)-3-Hydroxyacyl-[acyl-carrier protein] <=> trans-2,3-Dehydroacyl-[acyl-carrier protein] + H2O (R10208, EC 4.2.1.59). Catalysed by 3-hydroxyacyl-[acyl-carrier-protein] dehydratase: fabZ_1, fabZ_2, fabZ_3, fabZ_4.
- trans-2,3-Dehydroacyl-[acyl-carrier protein] <=> Acyl-[acyl-carrier protein]. Acyl-[acyl-carrier protein] + NAD+ <=> trans-2,3-Dehydroacyl-[acyl-carrier protein] + NADH + H+ (R01403, EC 1.3.1.9). Catalysed by enoyl-[acyl-carrier protein] reductase I: fabI_1, fabI_2.
- trans-2,3-Dehydroacyl-[acyl-carrier protein] <=> Acyl-[acyl-carrier protein]. Acyl-[acyl-carrier protein] + NADP+ <=> trans-2,3-Dehydroacyl-[acyl-carrier protein] + NADPH + H+ (R01404, EC 1.3.1.10). Catalysed by enoyl-[acyl-carrier protein] reductase I: fabI_1, fabI_2.
- Hexadecanoyl-[acp] + Malonyl-[acyl-carrier protein] => 3-Oxostearoyl-[acp]. Hexadecanoyl-[acp] + Malonyl-[acyl-carrier protein] <=> 3-Oxostearoyl-[acp] + Acyl-carrier protein + CO2 (R07762, EC 2.3.1.179). Catalysed by 3-oxoacyl-[acyl-carrier-protein] synthase II: fabF_1, fabF_2, fabF_3, fabF_4, fabF_5, fabF_6.
- 3-Oxostearoyl-[acp] <=> (3R)-3-Hydroxyoctadecanoyl-[acyl-carrier protein]. 3-Oxostearoyl-[acp] + NADPH + H+ <=> (3R)-3-Hydroxyoctadecanoyl-[acyl-carrier protein] + NADP+ (R07763, EC 1.1.1.100). Catalysed by 3-oxoacyl-[acyl-carrier protein] reductase: fabG_3, fabG_6.
- (3R)-3-Hydroxyoctadecanoyl-[acyl-carrier protein] <=> (2E)-Octadecenoyl-[acp]. (3R)-3-Hydroxyoctadecanoyl-[acyl-carrier protein] <=> (2E)-Octadecenoyl-[acp] + H2O (R07764, EC 2.3.1.-, 4.2.1.-). Catalysed by 3-hydroxyacyl-[acyl-carrier-protein] dehydratase: fabZ_1, fabZ_2, fabZ_3, fabZ_4.
- (2E)-Octadecenoyl-[acp] <=> Octadecanoyl-[acyl-carrier protein]. (2E)-Octadecenoyl-[acp] + NADH + H+ <=> Octadecanoyl-[acyl-carrier protein] + NAD+ (R07765, EC 1.3.1.9). Catalysed by enoyl-[acyl-carrier protein] reductase I: fabI_1, fabI_2.

Other genes on the map
- acpP_2 (CA12_41140): Acyl carrier protein [K02078]

This pathway is Fatty acid biosynthesis - Alienimonas californiensis.
KEGG pathway acaf00061
Class: Metabolism > Lipid metabolism

Modules complete in this genome
- Fatty acid biosynthesis, initiation (M00082)
- Fatty acid biosynthesis, elongation (M00083)
